A KEGG organism pathway
Organism: Methyloversatilis sp. RAC08 (Prokaryotes > Bacteria > Betaproteobacteria > Methyloversatilis)
The steps and any description are KEGG's general ones. This genome's genes are matched to them by orthology.

## Reaction sequence 1
1. Acetyl-CoA <=> Acetyl phosphate. Acetyl-CoA + Orthophosphate <=> CoA + Acetyl phosphate (R00230, EC 2.3.1.8). Catalysed by phosphate acetyltransferase: BSY238_1390.
2. Acetyl phosphate <=> Acetate. ATP + Acetate <=> ADP + Acetyl phosphate (R00315, EC 2.7.2.1). Catalysed by acetate kinase: ackA (BSY238_1391).

The pathway described above: Taurine and hypotaurine metabolism - Methyloversatilis sp. RAC08
KEGG pathway metr00430
Class: Metabolism > Metabolism of other amino acids

## Modules complete in this genome
  Phosphate acetyltransferase-acetate kinase pathway, acetyl-CoA => acetate (M00579)
